# Protein translocation > mitochondrion > outer mitochondrion membrane TOM translocation system > receptor component Tom22

Organism: Solanum lycopersicum
Source: MapMan bin assignment (MapMan store resource 539)

Genes assigned to this bin (2):
- LOC101245431 (mitochondrial import receptor subunit TOM9-2)
- LOC101262117 (mitochondrial import receptor subunit TOM9-2)

Identifier: 23.2.1.2
Parent bin: Protein translocation > mitochondrion > outer mitochondrion membrane TOM translocation system
